Sulfur metabolism in Eggerthella lenta CC86D54
Subsystem of AGORA2 Eggerthella lenta CC86D54, a genome-scale metabolic model of Eggerthella lenta CC86D54, version 2.01. It holds 3 reactions and 10 genes.

reaction | equation | compartment | EC | gene rule | PMID
S-Methyl-3-phospho-1-thio-D-glycerate phosphohydrolase | H2O + S-Methyl-3-phospho-1-thio-D-glycerate <-> H+ + S-Methyl-1-thio-D-glycerate + phosphate | cytosol | - | Eggerthella_lenta_CC86D54.CDS.771_CDS or Eggerthella_lenta_CC86D54.CDS.771 | -
Thioredoxin reductase (EC 1.8.1.9) | H+ + NADPH + Oxidized thioredoxin <-> NADP+ + Reduced thioredoxin | cytosol | 1.8.1.9 | Eggerthella_lenta_CC86D54.CDS.1368 or Eggerthella_lenta_CC86D54.CDS.2540 or Eggerthella_lenta_CC86D54.CDS.2540_CDS or Eggerthella_lenta_CC86D54.CDS.1368_CDS | -
Thiosulfate thiol sulfurtransferase | 2 Reduced glutathione + thiosulfate(2-) <-> Oxidized glutathione + Hydrogen sulfide + Sulfite | cytosol | - | Eggerthella_lenta_CC86D54.CDS.564_CDS or Eggerthella_lenta_CC86D54.CDS.1147_CDS or Eggerthella_lenta_CC86D54.CDS.1147 or Eggerthella_lenta_CC86D54.CDS.564 | -